Organism: Tindallia californiensis. Proteins placed by automatic annotation (unreviewed entries).

Sub-pathway: AMP from ADP
Step 1 of 1: adenylate kinase (EC 2.7.4.3). Genes: adk (SAMN05192546_11124, A0A1H3QYI1)
  AMP + ATP = 2 ADP [RHEA:12973]

Sub-pathway: AMP from adenine
Step 1 of 1: adenine phosphoribosyltransferase (EC 2.4.2.7). Genes: apt (SAMN05192546_10584, A0A1H3NF08)
  AMP + diphosphate = 5-phospho-alpha-D-ribose 1-diphosphate + adenine [RHEA:16609]

Pathway: AMP biosynthesis via salvage pathway (purine metabolism) in Tindallia californiensis.
